Organism: Paulinella micropora. Proteins placed by automatic annotation (unreviewed entries).

Sub-pathway: protein N(6)-(lipoyl)lysine from octanoyl-[acyl-carrier-protein]
Step 1 of 2: lipoyl(octanoyl) transferase (EC 2.3.1.181). Genes: lipB (PMYN1_Chma648, A0A1L5YCN8)
  octanoyl-[ACP] + L-lysyl-[protein] = N(6)-octanoyl-L-lysyl-[protein] + holo-[ACP] + H(+) [RHEA:17665]
Step 2 of 2: lipoyl synthase (EC 2.8.1.8). Genes: lipA (PMYN1_Chma497, A0A1L5YC95)
  [[Fe-S] cluster scaffold protein carrying a second [4Fe-4S](2+) cluster] + N(6)-octanoyl-L-lysyl-[protein] + 2 oxidized [2Fe-2S]-[ferredoxin] + 2 S-adenosyl-L-methionine + 4 H(+) = [[Fe-S] cluster scaffold protein] + N(6)-[(R)-dihydrolipoyl]-L-lysyl-[protein] + 4 Fe(3+) + 2 hydrogen sulfide + 2 5'-deoxyadenosine + 2 L-methionine + 2 reduced [2Fe-2S]-[ferredoxin] [RHEA:16585]

Pathway: protein lipoylation via endogenous pathway (protein modification) in Paulinella micropora.
